Pathway: Ubiquinone and other terpenoid-quinone biosynthesis - Actinokineospora auranticolor
KEGG pathway aaur00130
Organism: Actinokineospora auranticolor (Prokaryotes > Bacteria > Actinomycetota > Actinokineospora)
Derived from the reference map by orthology, which does not show that the pathway is active here.
Only part of this genome's gene assignments is listed here.
Class: Metabolism > Metabolism of cofactors and vitamins

Ubiquinone (UQ), also called coenzyme Q, and plastoquinone (PQ) are electron carriers in oxidative phosphorylation and photosynthesis, respectively. The quinoid nucleus of ubiquinone is derived from the shikimate pathway; 4-hydroxybenzoate is directly formed from chorismate in bacteria, while it can be formed from either chorismate or tyrosine in yeast. The following biosynthesis of terpenoid moiety involves reactions of prenylation, decarboxylation, and three hydroxylations alternating with three methylations. The order of these reactions are somewhat different between bacteria and yeast. Phylloquinone (vitamin K1), menaquinone (vitamin K2), and tocopherol (vitamin E) are fat-soluble vitamins. Phylloquinone is a compound present in all photosynthetic plants serving as a cofactor for photosystem I-mediated electron transport. Menaquinone is an obligatory component of the electron-transfer pathway in bacteria.

## Reactions
Isochorismate => 2-Succinyl-5-enolpyruvyl-6-hydroxy-3-cyclohexene-1-carboxylate. Isochorismate + 2-Oxoglutarate <=> 2-Succinyl-5-enolpyruvyl-6-hydroxy-3-cyclohexene-1-carboxylate + CO2 (R08165, EC 2.2.1.9). Catalysed by 2-succinyl-5-enolpyruvyl-6-hydroxy-3-cyclohexene-1-carboxylate synthase: menD (V5P93_006915).
(1R,6R)-6-Hydroxy-2-succinylcyclohexa-2,4-diene-1-carboxylate => 2-Succinylbenzoate. 2-Succinylbenzoate + H2O <=> (1R,6R)-6-Hydroxy-2-succinylcyclohexa-2,4-diene-1-carboxylate (R04031, EC 4.2.1.113). Catalysed by o-succinylbenzoate synthase: V5P93_000571, menC (V5P93_006242).
2-Succinylbenzoate => 2-Succinylbenzoyl-CoA. ATP + 2-Succinylbenzoate + CoA <=> AMP + Diphosphate + 2-Succinylbenzoyl-CoA (R04030, EC 6.2.1.26). Catalysed by o-succinylbenzoate---CoA ligase: menE (V5P93_006919).
2-Succinylbenzoyl-CoA <=> 1,4-Dihydroxy-2-naphthoyl-CoA. 2-Succinylbenzoyl-CoA <=> 1,4-Dihydroxy-2-naphthoyl-CoA + H2O (R07263, EC 4.1.3.36). Catalysed by naphthoate synthase: V5P93_006917.
